Organism: Rattus norvegicus (translated from human by orthology)
Evidence: text mining, prediction, high-throughput screens or automatic expansion of pathway diagrams; not curated as such by hand

Text-mined or predicted regulation:
1. Phosphorylation at Ser2064 by Cdk2 [KEA; PMID 17570479]

Target: Crebbp
Identifier: Q6JHU9
Protein name: Histone lysine acetyltransferase CREBBP